L-cysteine biosynthesis in Photobacterium damselae subsp. damselae CIP 102761

Class: Amino-acid biosynthesis. Proteins placed by automatic annotation (unreviewed entries).

Sub-pathway: L-cysteine from L-serine
Step 1 of 2: serine O-acetyltransferase (EC 2.3.1.30). Genes: VDA_003369 (D0Z1F5)
  L-serine + acetyl-CoA = O-acetyl-L-serine + CoA [RHEA:24560]
Step 2 of 2: cysteine synthase (EC 2.5.1.47). Genes: VDA_002634 (D0YZC1)
  O-acetyl-L-serine + hydrogen sulfide = L-cysteine + acetate [RHEA:14829]
